Organism: Actibacterium atlanticum. Proteins placed by automatic annotation (unreviewed entries).

Sub-pathway: sulfite from sulfate
Step 1 of 3: sulfate adenylyltransferase (EC 2.7.7.4); adenylyl-sulfate kinase (EC 2.7.1.25). Genes: cysC (ATO10_05227, A0A058ZP19)
  sulfate + ATP + H(+) = adenosine 5'-phosphosulfate + diphosphate [RHEA:18133]
  adenosine 5'-phosphosulfate + ATP = 3'-phosphoadenylyl sulfate + ADP + H(+) [RHEA:24152]

Pathway: hydrogen sulfide biosynthesis (sulfur metabolism) in Actibacterium atlanticum.
